Cobalamine/B12 biosynthesis in Paenibacillus polymyxa SC2

Genome GCF_000164985.3 (Bacilli); 18 of 24 orthologous groups present.

- CysG, Uroporphyrinogen-III C-methyltransferase (COG0007; EC 2.1.1.107): PPSC2_RS48175 (WP_013372684.1, 518 aa)
- CobF, Precorrin-2 methylase (COG2243; EC 2.1.1.130): PPSC2_RS52380 (WP_013373519.1, 238 aa)
- CobJ, Precorrin-3B methylase (COG1010; EC 2.1.1.131): PPSC2_RS52410 (WP_013373525.1, 603 aa)
- CobM, Precorrin-4 methylase (COG2875; EC 2.1.1.133;EC 2.1.1.271): PPSC2_RS52375 (WP_013373518.1, 264 aa)
- CobK, Precorrin-6x reductase (COG2099; EC 1.3.1.54): PPSC2_RS52400 (WP_013373523.1, 259 aa)
- CobL, Precorrin-6B methylase 1 (COG2241; EC 2.1.1.132): PPSC2_RS52385 (WP_013373520.1, 418 aa)
- CobL, Precorrin-6B methylase 2 (COG2242; EC 2.1.1.132): PPSC2_RS52385 (WP_013373520.1, 418 aa)
- CobH, Precorrin-8X methylmutase CbiC/CobH (COG2082; EC 5.4.99.61): PPSC2_RS52395 (WP_013373522.1, 214 aa)
- CobB, Cobyrinic acid a,c-diamide synthase (COG1797; EC 6.3.5.9;EC6.3.5.11): PPSC2_RS52365 (WP_013373516.1, 484 aa)
- PduO, Cob(II)alamin adenosyltransferase (COG2096; EC 2.5.1.17): PPSC2_RS35930 (WP_013370109.1, 187 aa)
- CobQ, Cobyric acid synthase (COG1492; EC 6.3.5.10): PPSC2_RS35390 (WP_043885903.1, 539 aa)
- CbiB, Cobalamin biosynthesis protein CobD/CbiB (COG1270; EC 6.3.1.10): PPSC2_RS35350 (WP_013369987.1, 323 aa)
- CobU, Adenosyl cobinamide kinase/adenosyl cobinamide phosphate guanylyltransferase (COG2087; EC 2.7.7.62;EC 2.7.1.156): PPSC2_RS35380 (WP_013369993.1, 186 aa)
- CobS, Cobalamin synthase CobS (adenosylcobinamide-GDP ribazoletransferase) (COG0368; EC 2.7.8.26): PPSC2_RS35385 (WP_013369994.1, 289 aa)
- SirB, Sirohydrochlorin ferrochelatase (COG2138; EC 4.99.1.3): PPSC2_RS33190 (WP_014599496.1, 262 aa), PPSC2_RS52405 (WP_013373524.1, 358 aa)
- CbiG, Cobalt-precorrin 5A hydrolase (COG2073; EC 3.7.1.12): PPSC2_RS52370 (WP_013373517.1, 362 aa)
- CbiD, Cobalt-precorrin-5B methyltransferase (COG1903; EC 2.1.1.195): PPSC2_RS52390 (WP_013373521.1, 381 aa)
- CobT, NaMN:DMB phosphoribosyltransferase (COG2038; EC 2.4.2.21): PPSC2_RS35375 (WP_013369992.1, 356 aa)
Not found in this genome: CobN (COG1429), CobT2 (COG4547), BtuR (COG2109), CobY (COG2266), CbiK (COG4822), CbiZ (COG1865)
